Galactose metabolism - Dehalogenimonas formicexedens
KEGG pathway dfo00052
Organism: Dehalogenimonas formicexedens (Prokaryotes > Bacteria > Chloroflexota > Dehalogenimonas)
Derived from the reference map by orthology, which does not show that the pathway is active here.
Class: Metabolism > Carbohydrate metabolism

[Reactions]
  D-Tagatose 6-phosphate <=> D-Tagatose 1,6-bisphosphate. D-Tagatose 6-phosphate + ATP <=> D-Tagatose 1,6-bisphosphate + ADP (R03236, EC 2.7.1.11). Catalysed by 6-phosphofructokinase 1: pfkA (Dform_01426).
  D-Tagatose 1,6-bisphosphate <=> Glycerone phosphate + D-Glyceraldehyde 3-phosphate (R01069, EC 4.1.2.40). Catalysed by tagatose 1,6-diphosphate aldolase: lacD (Dform_01303).
  D-Tagatose 6-phosphate <=> D-Tagatose 1,6-bisphosphate. CTP + D-Tagatose 6-phosphate <=> CDP + D-Tagatose 1,6-bisphosphate (R03237, EC 2.7.1.11). Catalysed by 6-phosphofructokinase 1: pfkA.
  D-Tagatose 6-phosphate <=> D-Tagatose 1,6-bisphosphate. UTP + D-Tagatose 6-phosphate <=> UDP + D-Tagatose 1,6-bisphosphate (R03238, EC 2.7.1.11). Catalysed by 6-phosphofructokinase 1: pfkA.
  D-Tagatose 6-phosphate <=> D-Tagatose 1,6-bisphosphate. ITP + D-Tagatose 6-phosphate <=> IDP + D-Tagatose 1,6-bisphosphate (R03239, EC 2.7.1.11). Catalysed by 6-phosphofructokinase 1: pfkA.
  alpha-D-Glucose <=> alpha-D-Glucose 6-phosphate. ATP + alpha-D-Glucose <=> ADP + alpha-D-Glucose 6-phosphate (R01786, EC 2.7.1.2). Catalysed by glucokinase: Dform_00356, glk (Dform_01095).
  D-Glucose 1-phosphate <=> UDP-glucose. UTP + D-Glucose 1-phosphate <=> Diphosphate + UDP-glucose (R00289, EC 2.7.7.9). Catalysed by UTP--glucose-1-phosphate uridylyltransferase: galU|galF (Dform_00505).
